Vilazodone mechanism of Action Action Pathway (SMP0126404, PW128000)

Organism: Homo sapiens
Category: Metabolite Pathway / Drug Action

Description:
Vilazodone selectively inhibits serotonin reuptake in the central nervous system as well as acting as a partial agonist of 5HT-1A receptors. The exact mechanism for how these effects translate to its antidepressant effects are not known though there is an association between these effects and anti-depressive activity.

Proteins:
5-hydroxytryptamine receptor 2A (HTR2A, P28223); 5-hydroxytryptamine receptor 2B (HTR2B, P41595); 5-hydroxytryptamine receptor 2C (HTR2C, P28335); Guanine nucleotide-binding protein G(i) subunit alpha-1 (GNAI1, P63096); Guanine nucleotide-binding protein G(I)/G(S)/G(T) subunit beta-1 (GNB1, P62873); Sodium-dependent serotonin transporter (SLC6A4, P31645); Synaptic vesicular amine transporter (SLC18A2, Q05940); Multidrug resistance protein 1 (ABCB1, P08183); Tryptophan 5-hydroxylase 1 (TPH1, P17752); Aromatic-L-amino-acid decarboxylase (DDC, P20711); 5-hydroxytryptamine receptor 1A (HTR1A, P08908)

Genes in the diagram:
GNG2

Compounds and other labels in the diagram:
4a-Hydroxytetrahydrobiopterin; 5-Hydroxy-L-tryptophan; Activation; Carbon dioxide; L-Tryptophan; Oxygen; Pyridoxal 5'-phosphate; Serotonin; Sodium; Tetrahydrobiopterin; Vilazodone

Reactions among these elements:
1. L-Tryptophan + Tetrahydrobiopterin + Oxygen => 5-Hydroxy-L-tryptophan + 4a-Hydroxytetrahydrobiopterin; catalyst: Tryptophan 5-hydroxylase 1 (TPH1)
2. 5-Hydroxy-L-tryptophan => Serotonin + Carbon dioxide; catalyst: Aromatic-L-amino-acid decarboxylase (DDC)

References:
PMID 29262060, PMID 29126136, PMID 19741567, PMID 2377472, PMID 7986090, PMID 15489334, PMID 2590185, PMID 1612608, PMID 1540578, PMID 8095030, PMID 8245983, PMID 7905859, PMID 8452685, PMID 7681602, PMID 7684072, PMID 7557992, PMID 1722404, PMID 7895773, PMID 11230166